AGORA2 Parabacteroides merdae ERR1022364: Exchange/demand reaction
Organism: Parabacteroides merdae ERR1022364
132 reactions and 103 genes.
Reactions are grouped by the subsystem they have in other AGORA2 strains.

1. Demand for ATP, Cytosolic (DM_atp_c_)
   ATP + H2O -> ADP + H+ + phosphate  (cytoplasm)
   MetaNetX MNXR892

2. DNA replication (dreplication)
   -> DNA replication  (cytoplasm)
   Genes: ERR1022364.contigs.RAST.CDS.3335 and ERR1022364.contigs.RAST.CDS.1062 and ERR1022364.contigs.RAST.CDS.1970 and ERR1022364.contigs.RAST.CDS.1208 and ERR1022364.contigs.RAST.CDS.1499 and ERR1022364.contigs.RAST.CDS.1606 and ERR1022364.contigs.RAST.CDS.2259 and ERR1022364.contigs.RAST.CDS.2711 and ERR1022364.contigs.RAST.CDS.2187 and ERR1022364.contigs.RAST.CDS.2661 and ERR1022364.contigs.RAST.CDS.1988 and unknown genes and ERR1022364.contigs.RAST.CDS.2903 and unknown genes and (ERR1022364.contigs.RAST.CDS.2281 or ERR1022364.contigs.RAST.CDS.1688 or ERR1022364.contigs.RAST.CDS.2639 or ERR1022364.contigs.RAST.CDS.3736 or ERR1022364.contigs.RAST.CDS.1253 or ERR1022364.contigs.RAST.CDS.3080 or ERR1022364.contigs.RAST.CDS.1623) and ERR1022364.contigs.RAST.CDS.1184 and ERR1022364.contigs.RAST.CDS.2156 and ERR1022364.contigs.RAST.CDS.2456 and unknown genes

3. Protein biosynthesis (pbiosynthesis)
   -> Protein biosynthesis  (cytoplasm)
   Genes: ERR1022364.contigs.RAST.CDS.3420 and ERR1022364.contigs.RAST.CDS.1902 and ERR1022364.contigs.RAST.CDS.1357 and ERR1022364.contigs.RAST.CDS.1917 and ERR1022364.contigs.RAST.CDS.3464 and ERR1022364.contigs.RAST.CDS.1971 and ERR1022364.contigs.RAST.CDS.1407 and ERR1022364.contigs.RAST.CDS.12 and ERR1022364.contigs.RAST.CDS.1907 and ERR1022364.contigs.RAST.CDS.3670 and ERR1022364.contigs.RAST.CDS.1916 and ERR1022364.contigs.RAST.CDS.2905 and ERR1022364.contigs.RAST.CDS.1903 and ERR1022364.contigs.RAST.CDS.872 and ERR1022364.contigs.RAST.CDS.274 and ERR1022364.contigs.RAST.CDS.1890 and ERR1022364.contigs.RAST.CDS.974 and ERR1022364.contigs.RAST.CDS.1909 and ERR1022364.contigs.RAST.CDS.3339 and ERR1022364.contigs.RAST.CDS.1900 and ERR1022364.contigs.RAST.CDS.1898 and ERR1022364.contigs.RAST.CDS.1043 and ERR1022364.contigs.RAST.CDS.1905 and ERR1022364.contigs.RAST.CDS.871 and unknown gene and ERR1022364.contigs.RAST.CDS.758 and ERR1022364.contigs.RAST.CDS.2907 and unknown gene and ERR1022364.contigs.RAST.CDS.3340 and ERR1022364.contigs.RAST.CDS.2289 and ERR1022364.contigs.RAST.CDS.1893 and ERR1022364.contigs.RAST.CDS.3356 and unknown gene and ERR1022364.contigs.RAST.CDS.3354 and ERR1022364.contigs.RAST.CDS.1891 and ERR1022364.contigs.RAST.CDS.1897 and ERR1022364.contigs.RAST.CDS.1920 and ERR1022364.contigs.RAST.CDS.3355 and ERR1022364.contigs.RAST.CDS.1911 and ERR1022364.contigs.RAST.CDS.2906 and ERR1022364.contigs.RAST.CDS.1990 and ERR1022364.contigs.RAST.CDS.1888 and ERR1022364.contigs.RAST.CDS.1904 and ERR1022364.contigs.RAST.CDS.1141 and ERR1022364.contigs.RAST.CDS.1906 and ERR1022364.contigs.RAST.CDS.3363 and ERR1022364.contigs.RAST.CDS.2759 and unknown gene and ERR1022364.contigs.RAST.CDS.1908 and ERR1022364.contigs.RAST.CDS.98 and ERR1022364.contigs.RAST.CDS.1831 and ERR1022364.contigs.RAST.CDS.1524 and ERR1022364.contigs.RAST.CDS.1293 and ERR1022364.contigs.RAST.CDS.3666 and ERR1022364.contigs.RAST.CDS.1901 and ERR1022364.contigs.RAST.CDS.1913 and ERR1022364.contigs.RAST.CDS.867 and ERR1022364.contigs.RAST.CDS.1910 and ERR1022364.contigs.RAST.CDS.3694 and ERR1022364.contigs.RAST.CDS.864 and ERR1022364.contigs.RAST.CDS.1892 and ERR1022364.contigs.RAST.CDS.1914 and ERR1022364.contigs.RAST.CDS.1340 and ERR1022364.contigs.RAST.CDS.1563 and ERR1022364.contigs.RAST.CDS.874 and ERR1022364.contigs.RAST.CDS.1912 and ERR1022364.contigs.RAST.CDS.1919 and ERR1022364.contigs.RAST.CDS.2709 and ERR1022364.contigs.RAST.CDS.1915 and ERR1022364.contigs.RAST.CDS.2708 and ERR1022364.contigs.RAST.CDS.3667 and unknown genes and ERR1022364.contigs.RAST.CDS.1059 and ERR1022364.contigs.RAST.CDS.3219 and ERR1022364.contigs.RAST.CDS.3341 and ERR1022364.contigs.RAST.CDS.1899

4. RNA transcription (rtranscription)
   -> RNA transcription  (cytoplasm)
   Genes: ERR1022364.contigs.RAST.CDS.3353 and unknown genes and ERR1022364.contigs.RAST.CDS.1527 and ERR1022364.contigs.RAST.CDS.2932 and ERR1022364.contigs.RAST.CDS.1838 and ERR1022364.contigs.RAST.CDS.1337 and ERR1022364.contigs.RAST.CDS.1889 and unknown gene and ERR1022364.contigs.RAST.CDS.1459 and ERR1022364.contigs.RAST.CDS.3352 and ERR1022364.contigs.RAST.CDS.3366 and ERR1022364.contigs.RAST.CDS.3763

Boundary reactions, cytoplasm, leaves the system: 2-(Hydroxymethyl)phenol; 4-Hydroxy-benzyl alcohol; 5-deoxyribose; 5-Methylthio-D-ribose.

Boundary reactions, extracellular, both ways: (S)-propane-1,2-diol; meso-2,6-Diaminoheptanedioate; 4-Aminobutanoate; Acetate; Adenine; Adenosine; Adenosylcobalamin; L-alanine; L-alanyl-L-aspartate; L-alanyl-L-glutamine; L-alanyl-L-glutamate; L-alanylglycine; L-alanyl-L-histidine; L-alanyl-L-leucine; L-alanyl-L-threonine; L-arabinose; Larch arabinogalactan; Arabinotriose; Arsenobetaine; L-asparagine; calcium(2+); Cob(I)alamin; Cob(II)alamin; Cadmium; L-cysteinylglycine; Chloride; Carbon dioxide; Co2+; chromate; crotonobetaine; Cu2+; L-cysteine; Cytidine; 2-deoxyadenosine; Deoxycytidine; Deoxyguanosine; Deoxyinosine; Deoxyuridine; Fe2+; Fe3+; Formate; Fumarate; D-Galactose; D-Galacturonate; gamma-butyrobetaine; glycolaldehyde; D-glucose; D-glucuronate; L-glutamate; Glycine; Glycyl-L-asparagine; Glycyl-L-aspartate; glycine betaine; Gly-Cys; Glycyl-L-glutamine; Glycyl-L-glutamate; Glycylleucine; Glycyl-L-methionine; Glycylphenylalanine; Glycylproline; Glycyl-L-tyrosine; proton; Water; Hydrogen sulfide; Hg2+; L-histidine; Hypoxanthine; Inosine; Isobutyrate, 2-Methylpropanoate; Isocaproate; Isovalerate, 3-Methylbutanoate; potassium; D-lactate; Lactose; L-leucine; Laminaribiose; laminarin (n=30 repeat units, beta -1,3 glc); L-lysine; Maltose; D-Mannose; mannotriose (beta-1,4); Melibiose; L-methionine; L-methionyl-L-alanine; magnesium; Mn2+; Menaquinone 7; Menaquinone 8; Sodium; Ammonium; Nitrate; O2; octadecanoate (n-C18:0); Lead; Protoheme; hydrogenphosphate; Propionate; Diphosphate; L-proline; Putrescine; Raffinose; L-Rhamnose; Salicin; L-serine; sulfate; Spermidine; starch, structure 1 (1,6-{7[1,4-Glc], 4[1,4-Glc]}); starch, structure 2 (1,6-{2[1,4-Glc], [1,4-Glc]}); Stachyose; Succinate; Sucrose; Taurine; Thiamin; Thymidine; Trehalose; tetradecanoate (n-C14:0); uracil; Urea; Uridine; L-valine; Xanthine; aldehydo-D-xylose; Zinc.

Boundary reactions, cytoplasm, both ways: Produced biomass.

Genes: ERR1022364.contigs.RAST.CDS.3335, ERR1022364.contigs.RAST.CDS.1062, ERR1022364.contigs.RAST.CDS.1970, ERR1022364.contigs.RAST.CDS.1208, ERR1022364.contigs.RAST.CDS.1499, ERR1022364.contigs.RAST.CDS.1606, ERR1022364.contigs.RAST.CDS.2259, ERR1022364.contigs.RAST.CDS.2711, ERR1022364.contigs.RAST.CDS.2187, ERR1022364.contigs.RAST.CDS.2661, ERR1022364.contigs.RAST.CDS.1988, ERR1022364.contigs.RAST.CDS.2903, ERR1022364.contigs.RAST.CDS.2281, ERR1022364.contigs.RAST.CDS.1688, ERR1022364.contigs.RAST.CDS.2639, ERR1022364.contigs.RAST.CDS.3736, ERR1022364.contigs.RAST.CDS.1253, ERR1022364.contigs.RAST.CDS.3080, ERR1022364.contigs.RAST.CDS.1623, ERR1022364.contigs.RAST.CDS.1184, ERR1022364.contigs.RAST.CDS.2156, ERR1022364.contigs.RAST.CDS.2456, ERR1022364.contigs.RAST.CDS.3420, ERR1022364.contigs.RAST.CDS.1902, ERR1022364.contigs.RAST.CDS.1357, ERR1022364.contigs.RAST.CDS.1917, ERR1022364.contigs.RAST.CDS.3464, ERR1022364.contigs.RAST.CDS.1971, ERR1022364.contigs.RAST.CDS.1407, ERR1022364.contigs.RAST.CDS.12, ERR1022364.contigs.RAST.CDS.1907, ERR1022364.contigs.RAST.CDS.3670, ERR1022364.contigs.RAST.CDS.1916, ERR1022364.contigs.RAST.CDS.2905, ERR1022364.contigs.RAST.CDS.1903, ERR1022364.contigs.RAST.CDS.872, ERR1022364.contigs.RAST.CDS.274, ERR1022364.contigs.RAST.CDS.1890, ERR1022364.contigs.RAST.CDS.974, ERR1022364.contigs.RAST.CDS.1909, ERR1022364.contigs.RAST.CDS.3339, ERR1022364.contigs.RAST.CDS.1900, ERR1022364.contigs.RAST.CDS.1898, ERR1022364.contigs.RAST.CDS.1043, ERR1022364.contigs.RAST.CDS.1905, ERR1022364.contigs.RAST.CDS.871, ERR1022364.contigs.RAST.CDS.758, ERR1022364.contigs.RAST.CDS.2907, ERR1022364.contigs.RAST.CDS.3340, ERR1022364.contigs.RAST.CDS.2289, ERR1022364.contigs.RAST.CDS.1893, ERR1022364.contigs.RAST.CDS.3356, ERR1022364.contigs.RAST.CDS.3354, ERR1022364.contigs.RAST.CDS.1891, ERR1022364.contigs.RAST.CDS.1897, ERR1022364.contigs.RAST.CDS.1920, ERR1022364.contigs.RAST.CDS.3355, ERR1022364.contigs.RAST.CDS.1911, ERR1022364.contigs.RAST.CDS.2906, ERR1022364.contigs.RAST.CDS.1990, ERR1022364.contigs.RAST.CDS.1888, ERR1022364.contigs.RAST.CDS.1904, ERR1022364.contigs.RAST.CDS.1141, ERR1022364.contigs.RAST.CDS.1906, ERR1022364.contigs.RAST.CDS.3363, ERR1022364.contigs.RAST.CDS.2759, ERR1022364.contigs.RAST.CDS.1908, ERR1022364.contigs.RAST.CDS.98, ERR1022364.contigs.RAST.CDS.1831, ERR1022364.contigs.RAST.CDS.1524, ERR1022364.contigs.RAST.CDS.1293, ERR1022364.contigs.RAST.CDS.3666, ERR1022364.contigs.RAST.CDS.1901, ERR1022364.contigs.RAST.CDS.1913, ERR1022364.contigs.RAST.CDS.867, ERR1022364.contigs.RAST.CDS.1910, ERR1022364.contigs.RAST.CDS.3694, ERR1022364.contigs.RAST.CDS.864, ERR1022364.contigs.RAST.CDS.1892, ERR1022364.contigs.RAST.CDS.1914, ERR1022364.contigs.RAST.CDS.1340, ERR1022364.contigs.RAST.CDS.1563, ERR1022364.contigs.RAST.CDS.874, ERR1022364.contigs.RAST.CDS.1912, ERR1022364.contigs.RAST.CDS.1919, ERR1022364.contigs.RAST.CDS.2709, ERR1022364.contigs.RAST.CDS.1915, ERR1022364.contigs.RAST.CDS.2708, ERR1022364.contigs.RAST.CDS.3667, ERR1022364.contigs.RAST.CDS.1059, ERR1022364.contigs.RAST.CDS.3219, ERR1022364.contigs.RAST.CDS.3341, ERR1022364.contigs.RAST.CDS.1899, ERR1022364.contigs.RAST.CDS.3353, ERR1022364.contigs.RAST.CDS.1527, ERR1022364.contigs.RAST.CDS.2932, ERR1022364.contigs.RAST.CDS.1838, ERR1022364.contigs.RAST.CDS.1337, ERR1022364.contigs.RAST.CDS.1889, ERR1022364.contigs.RAST.CDS.1459, ERR1022364.contigs.RAST.CDS.3352, ERR1022364.contigs.RAST.CDS.3366, ERR1022364.contigs.RAST.CDS.3763